(R)-pantothenate biosynthesis in Spelaeicoccus albus

Class: Cofactor biosynthesis. Proteins placed by automatic annotation (unreviewed entries).

Sub-pathway: (R)-pantoate from 3-methyl-2-oxobutanoate
Step 1 of 2: 3-methyl-2-oxobutanoate hydroxymethyltransferase (EC 2.1.2.11). Genes: panB (BJY26_000146, A0A7Z0A9I0)
  (6R)-5,10-methylene-5,6,7,8-tetrahydrofolate + 3-methyl-2-oxobutanoate + H2O = 2-dehydropantoate + (6S)-5,6,7,8-tetrahydrofolate [RHEA:11824]

Sub-pathway: (R)-pantothenate from (R)-pantoate and beta-alanine
Step 1 of 1: pantoate--beta-alanine ligase (AMP-forming) (EC 6.3.2.1). Genes: panC (BJY26_000147, A0A7Z0AAX9)
  (R)-pantoate + beta-alanine + ATP = (R)-pantothenate + AMP + diphosphate + H(+) [RHEA:10912]
